Glycine, serine and threonine metabolism - Microbacterium arborescens
KEGG pathway mark00260
Organism: Microbacterium arborescens (Prokaryotes > Bacteria > Actinomycetota > Microbacterium)
The steps and any description are KEGG's general ones. This genome's genes are matched to them by orthology.
Class: Metabolism > Amino acid metabolism

[Threonine biosynthesis, aspartate => homoserine => threonine (module M00018, complete in this genome)]
Step 1: L-Aspartate => 4-Phospho-L-aspartate. ATP + L-Aspartate <=> ADP + 4-Phospho-L-aspartate (R00480, EC 2.7.2.4). Catalysed by aspartate kinase: QUC20_11025.
Step 2: 4-Phospho-L-aspartate => L-Aspartate 4-semialdehyde. L-Aspartate 4-semialdehyde + Orthophosphate + NADP+ <=> 4-Phospho-L-aspartate + NADPH + H+ (R02291, EC 1.2.1.11). Catalysed by aspartate-semialdehyde dehydrogenase: QUC20_11005.
Step 3: L-Aspartate 4-semialdehyde <=> L-Homoserine. L-Homoserine + NAD+ <=> L-Aspartate 4-semialdehyde + NADH + H+ (R01773, EC 1.1.1.3). Catalysed by homoserine dehydrogenase: QUC20_11395. Alternatively: L-Homoserine + NADP+ <=> L-Aspartate 4-semialdehyde + NADPH + H+ (R01775, EC 1.1.1.3). Catalysed by homoserine dehydrogenase: QUC20_11395.
Step 4: L-Homoserine => O-Phospho-L-homoserine. ATP + L-Homoserine <=> ADP + O-Phospho-L-homoserine (R01771, EC 2.7.1.39). Catalysed by homoserine kinase: thrB (QUC20_11385).
Step 5: O-Phospho-L-homoserine => L-Threonine. O-Phospho-L-homoserine + H2O <=> L-Threonine + Orthophosphate (R01466, EC 4.2.3.1). Catalysed by threonine synthase: thrC (QUC20_11020), thrC (QUC20_11390).

[Serine biosynthesis, glycerate-3P => serine (module M00020, complete in this genome)]
Step 1: 3-Phospho-D-glycerate <=> 3-Phosphonooxypyruvate. 3-Phospho-D-glycerate + NAD+ <=> 3-Phosphonooxypyruvate + NADH + H+ (R01513, EC 1.1.1.95). Catalysed by D-3-phosphoglycerate dehydrogenase / 2-oxoglutarate reductase: serA (QUC20_07205).
Step 2: 3-Phosphonooxypyruvate <=> O-Phospho-L-serine. O-Phospho-L-serine + 2-Oxoglutarate <=> 3-Phosphonooxypyruvate + L-Glutamate (R04173, EC 2.6.1.52). Catalysed by phosphoserine aminotransferase: serC (QUC20_10305).
Step 3: O-Phospho-L-serine => L-Serine. O-Phospho-L-serine + H2O <=> L-Serine + Orthophosphate (R00582, EC 3.1.3.3). Catalysed by phosphoserine phosphatase: serB (QUC20_06245).

[Glycine cleavage system (module M00621, complete in this genome)]
Step 1: Glycine + Lipoylprotein <=> [Protein]-S8-aminomethyldihydrolipoyllysine + CO2 (R03425, EC 1.4.4.2). Catalysed by glycine cleavage system P protein (glycine dehydrogenase): gcvP (QUC20_08975).
Step 2: [Protein]-S8-aminomethyldihydrolipoyllysine + Tetrahydrofolate <=> Dihydrolipoylprotein + 5,10-Methylenetetrahydrofolate + Ammonia (R04125, EC 2.1.2.10). Catalysed by glycine cleavage system T protein (aminomethyltransferase): gcvT (QUC20_08985).
Step 3: Dihydrolipoylprotein => Lipoylprotein. Dihydrolipoylprotein + NAD+ <=> Lipoylprotein + NADH + H+ (R03815, EC 1.8.1.4). Catalysed by dihydrolipoyl dehydrogenase: lpdA (QUC20_05710), lpdA (QUC20_06480).
Step 4: From the substrate of step 2: Glycine + Tetrahydrofolate => Ammonia + 5,10-Methylenetetrahydrofolate. Glycine + Tetrahydrofolate + NAD+ <=> 5,10-Methylenetetrahydrofolate + Ammonia + CO2 + NADH + H+ (R01221, EC 1.4.1.27). Catalysed by glycine cleavage system P protein (glycine dehydrogenase): gcvP; dihydrolipoyl dehydrogenase: lpdA; glycine cleavage system T protein (aminomethyltransferase): gcvT; glycine cleavage system H protein: gcvH (QUC20_08980).

[Betaine degradation, bacteria, betaine => pyruvate (module M00975, partly present)]
Step 1: Betaine => N,N-Dimethylglycine. Reaction R13016. No gene is listed for this step.
Step 2: N,N-Dimethylglycine => Sarcosine. Reaction R01564 or R01565 or R13028. No gene is listed for this step.
Step 3: Sarcosine => Glycine. Sarcosine + H2O + Oxygen <=> Glycine + Formaldehyde + Hydrogen peroxide (R00610, EC 1.5.3.1). Catalysed by sarcosine oxidase: QUC20_13120.
Step 4: Glycine <=> L-Serine. 5,10-Methylenetetrahydrofolate + Glycine + H2O <=> Tetrahydrofolate + L-Serine (R00945, EC 2.1.2.1). Catalysed by glycine hydroxymethyltransferase: glyA (QUC20_12525).
Step 5: L-Serine => Pyruvate. L-Serine <=> Pyruvate + Ammonia (R00220, EC 4.3.1.17, 4.3.1.19). Catalysed by L-serine dehydratase: QUC20_03315; threonine dehydratase: ilvA (QUC20_09195).

[Further reactions]
- L-Serine + L-Homocysteine => L-Cystathionine. L-Serine + L-Homocysteine <=> L-Cystathionine + H2O (R01290, EC 4.2.1.22). Catalysed by cystathionine beta-synthase: QUC20_03225.
- L-Threonine <=> Glycine. L-Threonine <=> Glycine + Acetaldehyde (R00751, EC 4.1.2.48). Catalysed by threonine aldolase: QUC20_14240.
- Glycine <=> L-Allothreonine. L-Allothreonine <=> Glycine + Acetaldehyde (R06171, EC 4.1.2.48). Catalysed by threonine aldolase: QUC20_14240.
- L-Threonine => 2-Oxobutanoate. L-Threonine <=> 2-Oxobutanoate + Ammonia (R00996, EC 4.3.1.19). Catalysed by threonine dehydratase: ilvA.
- L-Serine => L-Cysteine. L-Serine + Hydrogen sulfide <=> L-Cysteine + H2O (R00891, EC 4.2.1.22). Catalysed by cystathionine beta-synthase: QUC20_03225.
- L-Serine => L-Tryptophan. L-Serine + Indoleglycerol phosphate <=> L-Tryptophan + D-Glyceraldehyde 3-phosphate + H2O (R02722, EC 4.2.1.20). Catalysed by tryptophan synthase alpha chain: trpA (QUC20_08575); tryptophan synthase beta chain: trpB (QUC20_08580).
- D-Glycerate => 2-Phospho-D-glycerate. D-Glycerate + ATP <=> 2-Phospho-D-glycerate + ADP (R08572, EC 2.7.1.165). Catalysed by glycerate 2-kinase: QUC20_02815.
- 2-Phospho-D-glycerate <=> 3-Phospho-D-glycerate (R01518, EC 5.4.2.11). Catalysed by 2,3-bisphosphoglycerate-dependent phosphoglycerate mutase: QUC20_10540.

[Modules complete in this genome]
- Serine biosynthesis, glycerate-3P => serine (M00020)
- Threonine biosynthesis, aspartate => homoserine => threonine (M00018)
- Glycine cleavage system (M00621)
